Citric Acid Cycle in Ruegeria pomeroyi DSS 3
Subsystem of EMBL GEMs Ruegeria pomeroyi DSS 3, a genome-scale metabolic model of Ruegeria pomeroyi DSS 3. It holds 9 reactions and 10 genes.
The model file names no subsystems; reactions are grouped by the subsystem or pathway that their identifiers have in BiGG, VMH, KEGG or MetaCyc, so a group may be only a fragment of its pathway.

1. Oxoglutarate dehydrogenase (dihydrolipoamide S-succinyltransferase), EC 2.3.1.61
   Coenzyme A + S Succinyldihydrolipoamide -> Succinyl-CoA + Dihydrolipoamide  (cytosol)
   Genes: WP_030003161.1

2. Succinyl-CoA synthetase (ADP-forming), EC 6.2.1.5
   ATP + Coenzyme A + Succinate <-> ADP + Phosphate + Succinyl-CoA  (cytosol)
   Genes: (WP_011046107.1 and WP_011046108.1) or (WP_011046107.1 and WP_011047305.1)

3. Fumarase, EC 4.2.1.2
   Fumarate + H2O <-> L-Malate  (cytosol)
   Genes: WP_011047235.1 or WP_030003209.1

4. Malate dehydrogenase, EC 1.1.1.37
   L-Malate + Nicotinamide adenine dinucleotide <-> H+ + Nicotinamide adenine dinucleotide - reduced + Oxaloacetate  (cytosol)
   Genes: WP_011046110.1

5. Citrate synthase, EC 2.3.3.3
   Acetyl-CoA + H2O + Oxaloacetate -> Citrate + Coenzyme A + H+  (cytosol)
   Genes: WP_011047880.1

6. Aconitase, EC 4.2.1.3
   Citrate <-> Isocitrate  (cytosol)
   Genes: WP_011048029.1

7. Aconitase (half-reaction B, Isocitrate hydro-lyase), EC 4.2.1.3
   Cis-Aconitate + H2O <-> Isocitrate  (cytosol)
   Genes: WP_011048029.1

8. Isocitrate dehydrogenase (NADP), EC 1.1.1.42
   Isocitrate + Nicotinamide adenine dinucleotide phosphate <-> 2-Oxoglutarate + CO2 + Nicotinamide adenine dinucleotide phosphate - reduced  (cytosol)
   Genes: WP_011242092.1

9. Aconitase (half-reaction A, Citrate hydro-lyase), EC 4.2.1.3
   Citrate <-> Cis-Aconitate + H2O  (cytosol)
   Genes: WP_011048029.1